One subsystem of Path2Models BMID000000140942, a genome-scale metabolic model of Ostreococcus tauri: 5 reactions and 2 genes.
The model assigns no subsystems; reactions are grouped by the KEGG pathway of their KEGG reaction, so a group may be only a fragment of its pathway. Arrows are two-way because the pipeline did not curate directions.

- H(+) + NADH(2-) + trans-3-Chloroallyl aldehyde ⇌ 3-chloroprop-2-en-1-ol + NAD(+) in the intracellular. trans-3-Chloro-2-propene-1-ol:NAD+ oxidoreductase (EC 1.1.1.1), encoded by OT_ostta15g01350.
- H(+) + NADH(2-) + cis-3-Chloroallyl aldehyde ⇌ cis-3-chloroprop-2-en-1-ol + NAD(+) in the intracellular. cis-3-chloro-2-propene-1-ol:NAD+ oxidoreductase (EC 1.1.1.1), encoded by OT_ostta15g01350.
- 2 H(+) + NADH(2-) + chloroacetate ⇌ chloroacetaldehyde + H2O + NAD(+) in the intracellular. Chloroacetaldehyde:NAD+ oxidoreductase (EC 1.2.1.-, 1.2.1.3), encoded by OT_ostta01g04230.
- H2O + trans-3-Chloroallyl aldehyde ⇌ 2 H(+) + 3-chloroacrylate in the intracellular. R05237 (EC 1.2.1.3), encoded by OT_ostta01g04230.
- H2O + cis-3-Chloroallyl aldehyde ⇌ 2 H(+) + cis-3-Chloroacrylic acid in the intracellular. R05238 (EC 1.2.1.3), encoded by OT_ostta01g04230.

Subsystem: Chloroalkane and chloroalkene degradation